L-arginine biosynthesis in Friedmanniomyces simplex

Class: Amino-acid biosynthesis. Proteins placed by automatic annotation (unreviewed entries).

Sub-pathway: L-arginine from L-ornithine and carbamoyl phosphate
Step 3 of 3: argininosuccinate lyase (EC 4.3.2.1). Genes: B0A55_01456 (A0A4U0XZU2), B0A55_01454 (A0A4U0Y2H1)
  2-(N(omega)-L-arginino)succinate = fumarate + L-arginine [RHEA:24020]

Sub-pathway: N(2)-acetyl-L-ornithine from L-glutamate
Step 1 of 4: amino-acid N-acetyltransferase (EC 2.3.1.1). Genes: B0A55_10793 (A0A4U0WAC1), B0A55_03334 (A0A4U0XY85)
  L-glutamate + acetyl-CoA = N-acetyl-L-glutamate + CoA + H(+) [RHEA:24292]
Step 1 of 4: amino-acid N-acetyltransferase (EC 2.3.1.1); glutamate N-acetyltransferase (EC 2.3.1.35). Genes: B0A55_02098 (A0A4U0XVW8)
  L-glutamate + acetyl-CoA = N-acetyl-L-glutamate + CoA + H(+) [RHEA:24292]
  N(2)-acetyl-L-ornithine + L-glutamate = N-acetyl-L-glutamate + L-ornithine [RHEA:15349]
Step 2 of 4: acetylglutamate kinase (EC 2.7.2.8). Genes: B0A55_12417 (A0A4U0W2M2), B0A55_09195 (A0A4U0WVU4)
  N-acetyl-L-glutamate + ATP = N-acetyl-L-glutamyl 5-phosphate + ADP [RHEA:14629]

Not placed at a step:
Other members. Genes: B0A55_08886 (A0A4U0XBZ5), B0A55_02006 (A0A4U0XY52)
